Urate degradation in Trichoderma longibrachiatum ATCC 18648

Class: Purine metabolism. Proteins placed by automatic annotation (unreviewed entries).

Sub-pathway: (S)-allantoin from urate
Step 1 of 3: factor independent urate hydroxylase (EC 1.7.3.3). Genes: M440DRAFT_1388060 (A0A2T4CJE8)
  urate + O2 + H2O = 5-hydroxyisourate + H2O2 [RHEA:21368]
